Biotin biosynthesis in Ewingella americana ATCC 33852

Class: Cofactor biosynthesis. Proteins placed by automatic annotation (unreviewed entries).

Sub-pathway: 7,8-diaminononanoate from 8-amino-7-oxononanoate (SAM route)
Step 1 of 1: adenosylmethionine--8-amino-7-oxononanoate transaminase (EC 2.6.1.62). Genes: bioA (GEAM_0841, A0A085GLI4)
  (8S)-8-amino-7-oxononanoate + S-adenosyl-L-methionine = S-adenosyl-4-methylsulfanyl-2-oxobutanoate + (7R,8S)-7,8-diammoniononanoate [RHEA:16861]

Sub-pathway: biotin from 7,8-diaminononanoate
Step 1 of 2: dethiobiotin synthase (EC 6.3.3.3). Genes: bioD (GEAM_1616, A0A085GE45), bioD (GEAM_0845, A0A085GLI8)
  (7R,8S)-7,8-diammoniononanoate + CO2 + ATP = (4R,5S)-dethiobiotin + ADP + phosphate + 3 H(+) [RHEA:15805]
Step 2 of 2: biotin synthase (EC 2.8.1.6). Genes: bioB (GEAM_0842, A0A085GLI5)
  (4R,5S)-dethiobiotin + (sulfur carrier)-SH + 2 reduced [2Fe-2S]-[ferredoxin] + 2 S-adenosyl-L-methionine = (sulfur carrier)-H + biotin + 2 5'-deoxyadenosine + 2 L-methionine + 2 oxidized [2Fe-2S]-[ferredoxin] [RHEA:22060]

Not placed at a step:
Member: malonyl-[acyl-carrier protein] O-methyltransferase (EC 2.1.1.197). Genes: bioC (GEAM_0844, A0A085GLI7)
  malonyl-[ACP] + S-adenosyl-L-methionine = malonyl-[ACP] methyl ester + S-adenosyl-L-homocysteine [RHEA:17105]
Member: 8-amino-7-oxononanoate synthase (EC 2.3.1.47). Genes: bioF (GEAM_0843, A0A085GLI6)
  6-carboxyhexanoyl-[ACP] + L-alanine + H(+) = (8S)-8-amino-7-oxononanoate + holo-[ACP] + CO2 [RHEA:42288]
Member: pimeloyl-[acyl-carrier protein] methyl ester esterase (EC 3.1.1.85). Genes: bioH (GEAM_3441, A0A085G583)
  6-carboxyhexanoyl-[ACP] methyl ester + H2O = 6-carboxyhexanoyl-[ACP] + methanol + H(+) [RHEA:42700]
